Acetoin degradation in Stygiolobus azoricus

Class: Ketone degradation. Proteins placed by automatic annotation (unreviewed entries).

Other members. Genes: D1868_08400 (A0A650CQR3)
